Tetrahydrofolate interconversion in Collimonas arenae

Class: One-carbon metabolism. Proteins placed by automatic annotation (unreviewed entries).

Member: glycine hydroxymethyltransferase (EC 2.1.2.1). Genes: glyA (LT85_1454, A0A0A1FCN3), glyA (LT85_3891, A0A0A1FHD2), glyA (CAter282_3406, A0A127QM72)
  (6R)-5,10-methylene-5,6,7,8-tetrahydrofolate + glycine + H2O = (6S)-5,6,7,8-tetrahydrofolate + L-serine [RHEA:15481]
Member: methylenetetrahydrofolate reductase (NADH) (EC 1.5.1.54); methylenetetrahydrofolate reductase [NAD(P)H] (EC 1.5.1.20). Genes: LT85_4580 (A0A0A1FG97), metF (CAter282_4131, A0A127QP24)
  (6S)-5-methyl-5,6,7,8-tetrahydrofolate + NAD(+) = (6R)-5,10-methylene-5,6,7,8-tetrahydrofolate + NADH + H(+) [RHEA:19821]
Member: methylenetetrahydrofolate dehydrogenase (NADP(+)) (EC 1.5.1.5); methenyltetrahydrofolate cyclohydrolase (EC 3.5.4.9). Genes: folD (LT85_1082, A0A0A1F923)
  (6R)-5,10-methylene-5,6,7,8-tetrahydrofolate + NADP(+) = (6R)-5,10-methenyltetrahydrofolate + NADPH [RHEA:22812]
  (6R)-5,10-methenyltetrahydrofolate + H2O = (6R)-10-formyltetrahydrofolate + H(+) [RHEA:23700]
Member: methenyltetrahydrofolate cyclohydrolase (EC 3.5.4.9); methylenetetrahydrofolate dehydrogenase (NADP(+)) (EC 1.5.1.5). Genes: folD (CAter282_0897, A0A127QF62)
  (6R)-5,10-methenyltetrahydrofolate + H2O = (6R)-10-formyltetrahydrofolate + H(+) [RHEA:23700]
  (6R)-5,10-methylene-5,6,7,8-tetrahydrofolate + NADP(+) = (6R)-5,10-methenyltetrahydrofolate + NADPH [RHEA:22812]
Other members. Genes: LT85_1861 (A0A0A1FBG7)
